Dimethylallyl diphosphate biosynthesis in Corynebacterium pseudopelargi

Class: Isoprenoid biosynthesis. Proteins placed by automatic annotation (unreviewed entries).

Sub-pathway: dimethylallyl diphosphate from (2E)-4-hydroxy-3-methylbutenyl diphosphate
Step 1 of 1: 4-hydroxy-3-methylbut-2-enyl diphosphate reductase (EC 1.17.7.4). Genes: ispH (CPPEL_07385, A0A3G6IVD1)
  isopentenyl diphosphate + 2 oxidized [2Fe-2S]-[ferredoxin] + H2O = (2E)-4-hydroxy-3-methylbut-2-enyl diphosphate + 2 reduced [2Fe-2S]-[ferredoxin] + 2 H(+) [RHEA:24488]
  dimethylallyl diphosphate + 2 oxidized [2Fe-2S]-[ferredoxin] + H2O = (2E)-4-hydroxy-3-methylbut-2-enyl diphosphate + 2 reduced [2Fe-2S]-[ferredoxin] + 2 H(+) [RHEA:24825]

Sub-pathway: dimethylallyl diphosphate from isopentenyl diphosphate
Step 1 of 1: isopentenyl-diphosphate Delta-isomerase (EC 5.3.3.2). Genes: idi (CPPEL_03280, A0A3G6IT97)
  isopentenyl diphosphate = dimethylallyl diphosphate [RHEA:23284]
